Organism: Chenopodium quinoa
Source: MapMan bin assignment (PLAZA 5.0)

Genes assigned to this bin (2):
- LOC110722654 (UDP-N-acetylmuramoyl-L-alanyl-D-glutamate--2,6-diaminopimelate ligase-like)
- LOC110686187 (UDP-N-acetylmuramoyl-L-alanyl-D-glutamate--2,6-diaminopimelate ligase-like)

MapMan bin: RNA biosynthesis > organelle machinery > RNA polymerase activities > plastid-encoded RNA polymerase (PEP) complex > essential co-factor components > component PAP11/MURE
Identifier: 15.6.1.2.2.11
Parent bin: RNA biosynthesis > organelle machinery > RNA polymerase activities > plastid-encoded RNA polymerase (PEP) complex > essential co-factor components
